Organism: Octopus sinensis. Proteins placed by automatic annotation (unreviewed entries).

Sub-pathway: (S)-dihydroorotate from bicarbonate
Step 2 of 3: aspartate carbamoyltransferase (EC 2.1.3.2); carbamoyl-phosphate synthase (glutamine-hydrolyzing) (EC 6.3.5.5); dihydroorotase (EC 3.5.2.3); carbamoyl-phosphate synthase (ammonia) (EC 6.3.4.16); glutaminase (EC 3.5.1.2). Genes: LOC115211025 (A0A6P7SBH4)
  carbamoyl phosphate + L-aspartate = N-carbamoyl-L-aspartate + phosphate + H(+) [RHEA:20013]
  hydrogencarbonate + L-glutamine + 2 ATP + H2O = carbamoyl phosphate + L-glutamate + 2 ADP + phosphate + 2 H(+) [RHEA:18633]
  (S)-dihydroorotate + H2O = N-carbamoyl-L-aspartate + H(+) [RHEA:24296]
  hydrogencarbonate + NH4(+) + 2 ATP = carbamoyl phosphate + 2 ADP + phosphate + 2 H(+) [RHEA:18029]
  L-glutamine + H2O = L-glutamate + NH4(+) [RHEA:15889]

Sub-pathway: orotate from (S)-dihydroorotate (quinone route)
Step 1 of 1: dihydroorotate dehydrogenase (quinone) (EC 1.3.5.2). Genes: LOC115221482 (A0A6P7T9J9)
  (S)-dihydroorotate + a quinone = orotate + a quinol [RHEA:30187]

Sub-pathway: UMP from orotate
Step 2 of 2: orotidine-5'-phosphate decarboxylase (EC 4.1.1.23). Genes: LOC115211853 (A0A6P7SDN4)
  orotidine 5'-phosphate + H(+) = UMP + CO2 [RHEA:11596]
Step 2 of 2: orotidine-5'-phosphate decarboxylase (EC 4.1.1.23); orotate phosphoribosyltransferase (EC 2.4.2.10). Genes: LOC115211853 (A0A6P7SEN5)
  orotidine 5'-phosphate + H(+) = UMP + CO2 [RHEA:11596]
  orotidine 5'-phosphate + diphosphate = orotate + 5-phospho-alpha-D-ribose 1-diphosphate [RHEA:10380]

Pathway: UMP biosynthesis via de novo pathway (pyrimidine metabolism) in Octopus sinensis.
